SENP8: predicted functional interactions
Reactome functional interaction network. Organism: Homo sapiens.

SENP8 has a predicted functional interaction (classifier score) with COPS2 (0.89), GPS1 (0.90), USP25 (0.89).